Pathway: Biosynthesis of unsaturated fatty acids - Mycobacterium gallinarum
KEGG pathway mgau01040
Organism: Mycobacterium gallinarum (Prokaryotes > Bacteria > Actinomycetota > Mycobacterium)
Genes are placed on KEGG's reference pathway by orthology. The organism may not use every step.
Class: Metabolism > Lipid metabolism

Reactions
* (6Z,9Z,12Z,15Z,18Z,21Z)-Tetracosahexaenoyl-CoA => (2E,6Z,9Z,12Z,15Z,18Z,21Z)-Tetracosaheptaenoyl-CoA. (6Z,9Z,12Z,15Z,18Z,21Z)-Tetracosahexaenoyl-CoA + Oxygen <=> (2E,6Z,9Z,12Z,15Z,18Z,21Z)-Tetracosaheptaenoyl-CoA + Hydrogen peroxide (R07934, EC 1.3.3.6). Catalysed by acyl-CoA oxidase: MGALJ_21910.
* (6Z,9Z,12Z,15Z,18Z)-Tetracosapentaenoyl-CoA => (2E,6Z,9Z,12Z,15Z,18Z)-Tetracosahexaenoyl-CoA. (6Z,9Z,12Z,15Z,18Z)-Tetracosapentaenoyl-CoA + Oxygen <=> (2E,6Z,9Z,12Z,15Z,18Z)-Tetracosahexaenoyl-CoA + Hydrogen peroxide (R07950, EC 1.3.3.6). Catalysed by acyl-CoA oxidase: MGALJ_21910.
* Palmitoyl-CoA => Hexadecanoic acid. Palmitoyl-CoA + H2O <=> CoA + Hexadecanoic acid (R01274, EC 3.1.2.20). Catalysed by acyl-CoA thioesterase II: MGALJ_01950, MGALJ_06710, tesB_1 (MGALJ_10320), MGALJ_19980, tesB_2 (MGALJ_26070), MGALJ_32770, MGALJ_41750.
* Octadecanoyl-[acyl-carrier protein] => Oleoyl-[acyl-carrier protein]. Octadecanoyl-[acyl-carrier protein] + 2 Reduced ferredoxin + Oxygen + 2 H+ <=> Oleoyl-[acyl-carrier protein] + 2 Oxidized ferredoxin + 2 H2O (R03370, EC 1.14.19.2). Catalysed by acyl-[acyl-carrier protein] desaturase: MGALJ_04560, MGALJ_36260; acyl-[acyl-carrier protein] desaturase: MGALJ_31370.
* Links Stearoyl-CoA and Oleoyl-CoA. Stearoyl-CoA + NADPH + H+ + Oxygen <=> Oleoyl-CoA + NADP+ + 2 H2O (R12048, EC 1.14.19.-). Catalysed by NADPH-dependent stearoyl-CoA 9-desaturase: MGALJ_48700, MGALJ_53710, MGALJ_57310, MGALJ_58110; stearoyl-CoA 9-desaturase NADPH oxidoreductase: MGALJ_57300, MGALJ_58100.
